Organism: Paramicrobacterium humi. Proteins placed by automatic annotation (unreviewed entries).

Member: 3-hydroxyacyl-CoA dehydrogenase (EC 1.1.1.35). Genes: SAMN04489806_2860 (A0A1H4QM89)
  a (3S)-3-hydroxyacyl-CoA + NAD(+) = a 3-oxoacyl-CoA + NADH + H(+) [RHEA:22432]

Pathway: fatty acid beta-oxidation (lipid metabolism) in Paramicrobacterium humi.
